Organism: Poseidonocella pacifica. Proteins placed by automatic annotation (unreviewed entries).

Sub-pathway: phosphatidylglycerol from CDP-diacylglycerol
Step 2 of 2: phosphatidylglycerophosphatase (EC 3.1.3.27). Genes: SAMN05421688_1493 (A0A1I0WK36)
  a 1,2-diacyl-sn-glycero-3-phospho-(1'-sn-glycero-3'-phosphate) + H2O = a 1,2-diacyl-sn-glycero-3-phospho-(1'-sn-glycerol) + phosphate [RHEA:33751]

Pathway: phosphatidylglycerol biosynthesis (phospholipid metabolism) in Poseidonocella pacifica.
